Pathway: D-Amino acid metabolism - Loigolactobacillus backii
KEGG pathway lbt00470
Organism: Loigolactobacillus backii (Prokaryotes > Bacteria > Bacilli > Loigolactobacillus)
Derived from the reference map by orthology, which does not show that the pathway is active here.
Class: Metabolism > Metabolism of other amino acids

Reactions:
  L-Alanine <=> D-Alanine (R00401, EC 5.1.1.1). Catalysed by alanine racemase: AYR52_08250.
  D-Alanine => D-Alanyl-D-alanine. ATP + 2 D-Alanine <=> ADP + Orthophosphate + D-Alanyl-D-alanine (R01150, EC 6.3.2.4). Catalysed by D-alanine-D-alanine ligase: AYR52_08275, AYR52_11245.
  D-Alanine => O-D-Alanyl-poly(ribitol phosphate). ATP + D-Alanine + Poly(ribitol phosphate) <=> AMP + Diphosphate + O-D-Alanyl-poly(ribitol phosphate) (R02718, EC 6.1.1.13). Catalysed by D-alanine--poly(phosphoribitol) ligase subunit 1: AYR52_00250; D-alanine--poly(phosphoribitol) ligase subunit 2: AYR52_00260.
  L-Aspartate <=> D-Aspartate (R00491, EC 5.1.1.13). Catalysed by aspartate racemase: AYR52_00465.
  D-Glutamine => D-Glutamate. D-Glutamine + H2O <=> D-Glutamate + Ammonia (R01579, EC 3.5.1.2). Catalysed by phosphoribosylformylglycinamidine synthase subunit PurQ / glutaminase: AYR52_10725.
  D-Glutamate => UDP-N-acetylmuramoyl-L-alanyl-D-glutamate. ATP + UDP-N-acetylmuramoyl-L-alanine + D-Glutamate <=> ADP + Orthophosphate + UDP-N-acetylmuramoyl-L-alanyl-D-glutamate (R02783, EC 6.3.2.9). Catalysed by UDP-N-acetylmuramoylalanine--D-glutamate ligase: murD (AYR52_05420).
  L-Glutamate <=> D-Glutamate (R00260, EC 5.1.1.3). Catalysed by glutamate racemase: AYR52_02335.
  LL-2,6-Diaminoheptanedioate <=> meso-2,6-Diaminoheptanedioate (R02735, EC 5.1.1.7). Catalysed by diaminopimelate epimerase: AYR52_05365.
  meso-2,6-Diaminoheptanedioate => L-Lysine. meso-2,6-Diaminoheptanedioate <=> L-Lysine + CO2 (R00451, EC 4.1.1.20). Catalysed by diaminopimelate decarboxylase: AYR52_03640.
